# RNA processing > RNA modification > tRNA maturation > histidine-tRNA guanylyltransferase (ICA)

Organism: Solanum lycopersicum
Source: MapMan bin assignment (MapMan store resource 539)

Genes assigned to this bin (1):
- Solyc04g051600

Identifier: 16.2.4.7
Parent bin: RNA processing > RNA modification > tRNA maturation
